# Caprolactam degradation - Pseudomonas promysalinigenes
KEGG pathway pprg00930
Organism: Pseudomonas promysalinigenes (Prokaryotes > Bacteria > other Gammaproteobacteria > Pseudomonas)
The steps and any description are KEGG's general ones. This genome's genes are matched to them by orthology.
Only part of this genome's gene assignments is listed here.
Class: Metabolism > Xenobiotics biodegradation and metabolism

Reactions:
* 5-Carboxy-2-pentenoyl-CoA => (3S)-3-Hydroxyadipyl-CoA. 5-Carboxy-2-pentenoyl-CoA + H2O <=> (3S)-3-Hydroxyadipyl-CoA (R06942, EC 4.2.1.17). Catalysed by enoyl-CoA hydratase: HU725_014825; 3-hydroxyacyl-CoA dehydrogenase / enoyl-CoA hydratase / 3-hydroxybutyryl-CoA epimerase / enoyl-CoA isomerase: fadB (HU725_007620).
* (3S)-3-Hydroxyadipyl-CoA => 3-Oxoadipyl-CoA. (3S)-3-Hydroxyadipyl-CoA + NAD+ <=> 3-Oxoadipyl-CoA + NADH + H+ (R06941, EC 1.1.1.35). Catalysed by 3-hydroxyacyl-CoA dehydrogenase / enoyl-CoA hydratase / 3-hydroxybutyryl-CoA epimerase / enoyl-CoA isomerase: fadB.
